Organism: Hordeum vulgare subsp. vulgare
Source: BarleyCyc enzyme list, placed on PMN pathways by enzyme name (computationally predicted pathway/genome database)

Reaction steps:
1. 2 superoxide + 2 H+ => hydrogen peroxide + dioxygen (EC 1.15.1.1; location: periplasm (sensu Gram-negative Bacteria), cytosol)
   enzyme: superoxide dismutase, encoded by HORVU.MOREX.r3.5HG0484640, HORVU.MOREX.r3.5HG0485300, HORVU.MOREX.r3.4HG0396060, HORVU.MOREX.r3.7HG0649250, HORVU.MOREX.r3.7HG0690270, HORVU.MOREX.r3.2HG0208270, HORVU.MOREX.r3.7HG0640950, HORVU.MOREX.r3.2HG0115300
2. 2 hydrogen peroxide => 2 H2O + dioxygen (EC 1.11.1.6, 1.11.1.21; location: periplasm (sensu Gram-negative Bacteria), cytosol)
   enzyme: catalase, encoded by HORVU.MOREX.r3.4HG0409940, HORVU.MOREX.r3.7HG0751550, HORVU.MOREX.r3.6HG0545480
3. hydrogen peroxide + Fe2+ => hydroxyl radical + OH- + Fe3+ (spontaneous)
   follows step 1
4. 2 glutathione + hydrogen peroxide => glutathione disulfide + 2 H2O (EC 1.11.1.9)
   enzyme: glutathione peroxidase, encoded by HORVU.MOREX.r3.7HG0659570, HORVU.MOREX.r3.6HG0601920, HORVU.MOREX.r3.2HG0188850, HORVU.MOREX.r3.4HG0366000, HORVU.MOREX.r3.2HG0214080
   follows step 1

Genes (16): HORVU.MOREX.r3.5HG0484640, HORVU.MOREX.r3.5HG0485300, HORVU.MOREX.r3.4HG0396060, HORVU.MOREX.r3.7HG0649250, HORVU.MOREX.r3.7HG0690270, HORVU.MOREX.r3.2HG0208270, HORVU.MOREX.r3.7HG0640950, HORVU.MOREX.r3.2HG0115300, HORVU.MOREX.r3.4HG0409940, HORVU.MOREX.r3.7HG0751550, HORVU.MOREX.r3.6HG0545480, HORVU.MOREX.r3.7HG0659570, HORVU.MOREX.r3.6HG0601920, HORVU.MOREX.r3.2HG0188850, HORVU.MOREX.r3.4HG0366000, HORVU.MOREX.r3.2HG0214080

This is the pathway reactive oxygen species degradation

Identifier: DETOX1-PWY-1
Synonyms: removal of superoxide radicals
Pathway class: Reactive Oxygen Species Degradation
Sub-pathways: superoxide radicals degradation
Evidence in the reference record: computational
